Pathway: Folate biosynthesis - Fulvia fulva
KEGG pathway ffu00790
Organism: Fulvia fulva (Eukaryotes > Fungi > Ascomycetes > Dothideomycetes)
The steps and any description are KEGG's general ones. This genome's genes are matched to them by orthology.
Class: Metabolism > Metabolism of cofactors and vitamins

## Tetrahydrofolate biosynthesis, GTP => THF (module M00126, partly present)
Step 1: GTP => Formamidopyrimidine nucleoside triphosphate. GTP + H2O <=> Formamidopyrimidine nucleoside triphosphate (R00428, EC 3.5.4.16). Catalysed by GTP cyclohydrolase IA: CLAFUR5_07594, CLAFUR5_09158.
Step 2: Formamidopyrimidine nucleoside triphosphate => 2,5-Diaminopyrimidine nucleoside triphosphate. Formamidopyrimidine nucleoside triphosphate + H2O <=> 2,5-Diaminopyrimidine nucleoside triphosphate + Formate (R05046, EC 3.5.4.16). Catalysed by GTP cyclohydrolase IA: CLAFUR5_07594, CLAFUR5_09158.
Step 3: 2,5-Diaminopyrimidine nucleoside triphosphate <=> 2,5-Diamino-6-(5'-triphosphoryl-3',4'-trihydroxy-2'-oxopentyl)-amino-4-oxopyrimidine (R05048, EC 3.5.4.16). Catalysed by GTP cyclohydrolase IA: CLAFUR5_07594, CLAFUR5_09158.
Step 4: 2,5-Diamino-6-(5'-triphosphoryl-3',4'-trihydroxy-2'-oxopentyl)-amino-4-oxopyrimidine => 7,8-Dihydroneopterin 3'-triphosphate. 7,8-Dihydroneopterin 3'-triphosphate + H2O <=> 2,5-Diamino-6-(5'-triphosphoryl-3',4'-trihydroxy-2'-oxopentyl)-amino-4-oxopyrimidine (R04639, EC 3.5.4.16). Catalysed by GTP cyclohydrolase IA: CLAFUR5_07594, CLAFUR5_09158.
Step 5: 7,8-Dihydroneopterin 3'-triphosphate => Dihydroneopterin phosphate. Reaction R04638. No gene is listed for this step.
Step 6: Dihydroneopterin phosphate => 7,8-Dihydroneopterin. Reaction R04621. No gene is listed for this step.
  Alternative to steps 5-6: 7,8-Dihydroneopterin 3'-triphosphate => 7,8-Dihydroneopterin. 7,8-Dihydroneopterin 3'-triphosphate + 3 H2O <=> 7,8-Dihydroneopterin + 3 Orthophosphate (R04620, EC 3.1.3.1). Catalysed by alkaline phosphatase: CLAFUR5_04601; alkaline phosphatase D: CLAFUR5_02566, CLAFUR5_05707, CLAFUR5_07238.
Step 7: 7,8-Dihydroneopterin => 6-(Hydroxymethyl)-7,8-dihydropterin. Reaction R03504. No gene is listed for this step.
Step 8: 6-(Hydroxymethyl)-7,8-dihydropterin => 6-Hydroxymethyl-7,8-dihydropterin diphosphate. Reaction R03503. No gene is listed for this step.
Step 9: From the product of step 7: 6-(Hydroxymethyl)-7,8-dihydropterin => Dihydropteroate. Reaction R03066. No gene is listed for this step.
Step 10: From the product of step 8: 6-Hydroxymethyl-7,8-dihydropterin diphosphate => Dihydropteroate. Reaction R03067. No gene is listed for this step.
Step 11: Dihydropteroate => Dihydrofolate. ATP + Dihydropteroate + L-Glutamate <=> ADP + Orthophosphate + Dihydrofolate (R02237, EC 6.3.2.12, 6.3.2.17). Catalysed by folylpolyglutamate synthase: CLAFUR5_02014, CLAFUR5_07946; dihydrofolate synthase: CLAFUR5_14046.
Step 12: Dihydrofolate <=> Tetrahydrofolate. Tetrahydrofolate + NAD+ <=> Dihydrofolate + NADH + H+ (R00936, EC 1.5.1.3). Catalysed by dihydrofolate reductase: CLAFUR5_06105. Alternatively: Tetrahydrofolate + NADP+ <=> Dihydrofolate + NADPH + H+ (R00939, EC 1.5.1.3). Catalysed by dihydrofolate reductase: CLAFUR5_06105.

## Molybdenum cofactor biosynthesis, GTP => molybdenum cofactor (module M00880, partly present)
Step 1: GTP => (8S)-3',8-Cyclo-7,8-dihydroguanosine 5'-triphosphate. GTP + S-Adenosyl-L-methionine + Reduced acceptor <=> (8S)-3',8-Cyclo-7,8-dihydroguanosine 5'-triphosphate + 5'-Deoxyadenosine + L-Methionine + Acceptor (R09394, EC 4.1.99.22). Catalysed by GTP 3',8-cyclase: CLAFUR5_02963.
Step 2: (8S)-3',8-Cyclo-7,8-dihydroguanosine 5'-triphosphate => Precursor Z. Reaction R11372. No gene is listed for this step.
Step 3: Precursor Z => Molybdopterin. Precursor Z + 2 Thiocarboxy-[sulfur-carrier protein] <=> Molybdopterin + 2 Sulfur-carrier protein (R09395, EC 2.8.1.12). Catalysed by molybdopterin synthase catalytic subunit: CLAFUR5_14086.
Step 4: Molybdopterin => Adenylated molybdopterin. ATP + Molybdopterin <=> Diphosphate + Adenylated molybdopterin (R09726, EC 2.7.7.75). Catalysed by gephyrin: CLAFUR5_10887.
Step 5: Adenylated molybdopterin => Molybdoenzyme molybdenum cofactor. Adenylated molybdopterin + Molybdate <=> Molybdoenzyme molybdenum cofactor + AMP + H2O (R09735, EC 2.10.1.1). Catalysed by gephyrin: CLAFUR5_10887.

## Further reactions
  GTP => 2,5-Diamino-6-(5-phospho-D-ribosylamino)pyrimidin-4(3H)-one. GTP + 4 H2O <=> Formate + 2,5-Diamino-6-(5-phospho-D-ribosylamino)pyrimidin-4(3H)-one + 2 Orthophosphate (R00425, EC 3.5.4.25). Catalysed by GTP cyclohydrolase II: CLAFUR5_01872.
  4-(beta-D-Ribofuranosyl)aniline 5'-phosphate + 6-Hydroxymethyl-7,8-dihydropterin diphosphate => N-[(7,8-Dihydropterin-6-yl)methyl]-4-(beta-D-ribofuranosyl)aniline 5'-phosphate. 6-Hydroxymethyl-7,8-dihydropterin diphosphate + 4-(beta-D-Ribofuranosyl)aniline 5'-phosphate <=> N-[(7,8-Dihydropterin-6-yl)methyl]-4-(beta-D-ribofuranosyl)aniline 5'-phosphate + Diphosphate (R10339, EC 2.5.1.105). Catalysed by 7,8-dihydropterin-6-yl-methyl-4-(beta-D-ribofuranosyl)aminobenzene 5'-phosphate synthase: CLAFUR5_08812.
  Dihydrofolate <=> Folate. Dihydrofolate + NAD+ <=> Folate + NADH + H+ (R02235, EC 1.5.1.3). Catalysed by dihydrofolate reductase: CLAFUR5_06105.
  Folate => Tetrahydrofolate. Tetrahydrofolate + 2 NAD+ <=> Folate + 2 NADH + 2 H+ (R00937, EC 1.5.1.3). Catalysed by dihydrofolate reductase: CLAFUR5_06105.
  Tetrahydrofolate <=> THF-L-glutamate. ATP + Tetrahydrofolate + L-Glutamate <=> ADP + Orthophosphate + THF-L-glutamate (R00942, EC 6.3.2.17). Catalysed by folylpolyglutamate synthase: CLAFUR5_02014, CLAFUR5_07946.
  Folate => Tetrahydrofolate. Tetrahydrofolate + 2 NADP+ <=> Folate + 2 NADPH + 2 H+ (R00940, EC 1.5.1.3). Catalysed by dihydrofolate reductase: CLAFUR5_06105.
  Dihydrofolate <=> Folate. Dihydrofolate + NADP+ <=> Folate + NADPH + H+ (R02236, EC 1.5.1.3). Catalysed by dihydrofolate reductase: CLAFUR5_06105.
  6-Pyruvoyltetrahydropterin => 6-Lactoyl-5,6,7,8-tetrahydropterin. 6-Lactoyl-5,6,7,8-tetrahydropterin + NADP+ <=> 6-Pyruvoyltetrahydropterin + NADPH + H+ (R04285, EC 1.1.1.184). Catalysed by carbonyl reductase 1: CLAFUR5_06602, CLAFUR5_10101.
  4a-Hydroxytetrahydrobiopterin => Dihydrobiopterin. 4a-Hydroxytetrahydrobiopterin <=> Dihydrobiopterin + H2O (R04734, EC 4.2.1.96). Catalysed by 4a-hydroxytetrahydrobiopterin dehydratase: CLAFUR5_10034.
  7,8-Dihydrobiopterin => Tetrahydrobiopterin. Tetrahydrobiopterin + NADP+ <=> 7,8-Dihydrobiopterin + NADPH + H+ (R11765, EC 1.5.1.3). Catalysed by dihydrofolate reductase: CLAFUR5_06105.
  Sepiapterin => 7,8-Dihydrobiopterin. 7,8-Dihydrobiopterin + NADP+ <=> Sepiapterin + NADPH + H+ (R02975, EC 1.1.1.184). Catalysed by carbonyl reductase 1: CLAFUR5_06602, CLAFUR5_10101.
  Molybdoenzyme molybdenum cofactor => Thio-molybdenum cofactor. Molybdoenzyme molybdenum cofactor + L-Cysteine + Reduced acceptor + H+ <=> Thio-molybdenum cofactor + L-Alanine + H2O + Acceptor (R11583, EC 2.8.1.9). Catalysed by molybdenum cofactor sulfurtransferase: CLAFUR5_00448, CLAFUR5_12394.
  Chorismate => 4-Amino-4-deoxychorismate. Chorismate + L-Glutamine <=> 4-Amino-4-deoxychorismate + L-Glutamate (R01716, EC 2.6.1.85). Catalysed by para-aminobenzoate synthetase: CLAFUR5_02531.
  4-Amino-4-deoxychorismate => 4-Aminobenzoate. 4-Amino-4-deoxychorismate <=> 4-Aminobenzoate + Pyruvate (R05553, EC 4.1.3.38). Catalysed by 4-amino-4-deoxychorismate lyase: CLAFUR5_11838, CLAFUR5_11914.
  THF-polyglutamate <=> THF-polyglutamate. ATP + THF-polyglutamate(n) + L-Glutamate <=> ADP + Orthophosphate + THF-polyglutamate(n+1) (R04241, EC 6.3.2.17). Catalysed by folylpolyglutamate synthase: CLAFUR5_02014, CLAFUR5_07946.
